A KEGG organism pathway
Organism: Plecotus auritus (brown big-eared bat)
Derived from the reference map by orthology, which does not show that the pathway is active here.
Only part of this genome's gene assignments is listed here.

Reaction sequence 1
(1) 1-Phosphatidyl-D-myo-inositol => 1-Phosphatidyl-1D-myo-inositol 4-phosphate. ATP + 1-Phosphatidyl-D-myo-inositol <=> ADP + 1-Phosphatidyl-1D-myo-inositol 4-phosphate (R03361, EC 2.7.1.67). Catalysed by phosphatidylinositol 4-kinase A: PI4KA (308238565); phosphatidylinositol 4-kinase B: PI4KB (308237691).
(2) 1-Phosphatidyl-1D-myo-inositol 4-phosphate => 1-Phosphatidyl-D-myo-inositol 4,5-bisphosphate. ATP + 1-Phosphatidyl-1D-myo-inositol 4-phosphate <=> ADP + 1-Phosphatidyl-D-myo-inositol 4,5-bisphosphate (R03469, EC 2.7.1.68). Catalysed by 1-phosphatidylinositol-4-phosphate 5-kinase: PIP5K1A (308237999), PIP5K1B (308248478), PIP5K1C (308251454).
(3) 1-Phosphatidyl-D-myo-inositol 4,5-bisphosphate => D-myo-Inositol 1,4,5-trisphosphate. 1-Phosphatidyl-D-myo-inositol 4,5-bisphosphate + H2O <=> D-myo-Inositol 1,4,5-trisphosphate + 1,2-Diacyl-sn-glycerol (R03435, EC 3.1.4.11). Catalysed by phosphatidylinositol phospholipase C, gamma-1: PLCG1 (308256946); phosphatidylinositol phospholipase C, delta: PLCD4 (308248939), PLCD1 (308250941), PLCD3 (308255304); phosphatidylinositol phospholipase C, beta: PLCB3 (308234330), PLCB2 (308243508), PLCB4 (308256049), PLCB1 (308256944); phosphatidylinositol phospholipase C, gamma-2: PLCG2 (308236392); phosphatidylinositol phospholipase C, eta: PLCH1 (308243004).
(4) D-myo-Inositol 1,4,5-trisphosphate => 1D-myo-Inositol 1,3,4,5-tetrakisphosphate. ATP + D-myo-Inositol 1,4,5-trisphosphate <=> ADP + 1D-myo-Inositol 1,3,4,5-tetrakisphosphate (R03433, EC 2.7.1.127). Catalysed by 1D-myo-inositol-triphosphate 3-kinase: ITPKC (308235398), ITPKB (308238867), ITPKA (308243682).

Reaction sequence 2 (genes listed for only part of it)
(1) 1D-myo-Inositol 1,3,4,5-tetrakisphosphate => 1D-myo-Inositol 1,3,4-trisphosphate. Reaction R03430.
(2) 1D-myo-Inositol 1,3,4-trisphosphate => D-myo-Inositol 3,4-bisphosphate. Reaction R03427.
(3) D-myo-Inositol 3,4-bisphosphate => 1D-myo-Inositol 3-phosphate. D-myo-Inositol 3,4-bisphosphate + H2O <=> 1D-myo-Inositol 3-phosphate + Orthophosphate (R04372, EC 3.1.3.66). Catalysed by inositol polyphosphate-4-phosphatase: INPP4B (308250879), INPP4A (308255526).
(4) 1D-myo-Inositol 3-phosphate => myo-Inositol. 1D-myo-Inositol 3-phosphate + H2O <=> myo-Inositol + Orthophosphate (R01187, EC 3.1.3.25). Catalysed by myo-inositol-1(or 4)-monophosphatase: IMPA1 (308236894), IMPA2 (308256855).

Reaction sequence 3 (genes listed for only part of it)
(1) 1D-myo-Inositol 1,3,4-trisphosphate => 1D-myo-Inositol 1,3,4,6-tetrakisphosphate. ATP + 1D-myo-Inositol 1,3,4-trisphosphate <=> ADP + 1D-myo-Inositol 1,3,4,6-tetrakisphosphate (R03429, EC 2.7.1.159). Catalysed by inositol-1,3,4-trisphosphate 5/6-kinase / inositol-tetrakisphosphate 1-kinase: ITPK1 (308242540).
(2) 1D-myo-Inositol 1,3,4,6-tetrakisphosphate => 1D-myo-Inositol 1,3,4,5,6-pentakisphosphate. ATP + 1D-myo-Inositol 1,3,4,6-tetrakisphosphate <=> ADP + 1D-myo-Inositol 1,3,4,5,6-pentakisphosphate (R03478, EC 2.7.1.140). Catalysed by inositol-polyphosphate multikinase: IPMK (308257570).
(3) 1D-myo-Inositol 1,3,4,5,6-pentakisphosphate => Phytic acid. Reaction R05202.

Further reactions
  1-Phosphatidyl-D-myo-inositol => Inositol 1-phosphate. 1-Phosphatidyl-D-myo-inositol + H2O <=> Inositol 1-phosphate + 1,2-Diacyl-sn-glycerol (R03332, EC 3.1.4.11). Catalysed by phosphatidylinositol phospholipase C, gamma-1: PLCG1; phosphatidylinositol phospholipase C, delta: PLCD4, PLCD1, PLCD3; phosphatidylinositol phospholipase C, beta: PLCB3, PLCB2, PLCB4, PLCB1; phosphatidylinositol phospholipase C, gamma-2: PLCG2; phosphatidylinositol phospholipase C, eta: PLCH1.
  Inositol 1-phosphate => myo-Inositol. Inositol 1-phosphate + H2O <=> myo-Inositol + Orthophosphate (R01185, EC 3.1.3.25). Catalysed by myo-inositol-1(or 4)-monophosphatase: IMPA1, IMPA2.
  Glycerone phosphate => D-Glyceraldehyde 3-phosphate. D-Glyceraldehyde 3-phosphate <=> Glycerone phosphate (R01015, EC 5.3.1.1). Catalysed by triosephosphate isomerase (TIM): TPI1 (308243433).
  myo-Inositol => 1-Phosphatidyl-D-myo-inositol. CDP-diacylglycerol + myo-Inositol <=> CMP + 1-Phosphatidyl-D-myo-inositol (R01802, EC 2.7.8.11). Catalysed by CDP-diacylglycerol--inositol 3-phosphatidyltransferase: CDIPT (308253218).
  1-Phosphatidyl-D-myo-inositol => 1-Phosphatidyl-1D-myo-inositol 3-phosphate. ATP + 1-Phosphatidyl-D-myo-inositol <=> ADP + 1-Phosphatidyl-1D-myo-inositol 3-phosphate (R03362, EC 2.7.1.137, 2.7.1.154). Catalysed by phosphatidylinositol 3-kinase: PIK3C3 (308255943); phosphatidylinositol-4-phosphate 3-kinase: PIK3C2B (308237954), PIK3C2G (308243781), PIK3C2A (308257463).
  1-Phosphatidyl-1D-myo-inositol 3-phosphate => 1-Phosphatidyl-D-myo-inositol. 1-Phosphatidyl-1D-myo-inositol 3-phosphate + H2O <=> 1-Phosphatidyl-D-myo-inositol + Orthophosphate (R03363, EC 3.1.3.67). Catalysed by phosphatidylinositol-3,4,5-trisphosphate 3-phosphatase and dual-specificity protein phosphatase PTEN: PTEN (308233978).
  Phosphatidylinositol-3,4,5-trisphosphate => 1-Phosphatidyl-D-myo-inositol 4,5-bisphosphate. Phosphatidylinositol-3,4,5-trisphosphate + H2O <=> 1-Phosphatidyl-D-myo-inositol 4,5-bisphosphate + Orthophosphate (R04513, EC 3.1.3.67). Catalysed by phosphatidylinositol-3,4,5-trisphosphate 3-phosphatase and dual-specificity protein phosphatase PTEN: PTEN.
  1-Phosphatidyl-D-myo-inositol 4,5-bisphosphate => 1-Phosphatidyl-1D-myo-inositol 4-phosphate. 1-Phosphatidyl-D-myo-inositol 4,5-bisphosphate + H2O <=> 1-Phosphatidyl-1D-myo-inositol 4-phosphate + Orthophosphate (R04404, EC 3.1.3.36). Catalysed by inositol polyphosphate 5-phosphatase INPP5E: INPP5E (308248174); synaptojanin: SYNJ1 (308241007), SYNJ2 (308247183).
  1-Phosphatidyl-1D-myo-inositol 4-phosphate => 1-Phosphatidyl-1D-myo-inositol 3,4-bisphosphate. ATP + 1-Phosphatidyl-1D-myo-inositol 4-phosphate <=> ADP + 1-Phosphatidyl-1D-myo-inositol 3,4-bisphosphate (R05795, EC 2.7.1.154). Catalysed by phosphatidylinositol-4-phosphate 3-kinase: PIK3C2B, PIK3C2G, PIK3C2A.
  1-Phosphatidyl-1D-myo-inositol 3,4-bisphosphate => 1-Phosphatidyl-1D-myo-inositol 3-phosphate. 1-Phosphatidyl-1D-myo-inositol 3,4-bisphosphate + H2O <=> 1-Phosphatidyl-1D-myo-inositol 3-phosphate + Orthophosphate (R07299, EC 3.1.3.66). Catalysed by inositol polyphosphate-4-phosphatase: INPP4B, INPP4A.
  1-Phosphatidyl-1D-myo-inositol 3,5-bisphosphate => 1-Phosphatidyl-1D-myo-inositol 5-phosphate. 1-Phosphatidyl-1D-myo-inositol 3,5-bisphosphate + H2O <=> 1-Phosphatidyl-1D-myo-inositol 5-phosphate + Orthophosphate (R10928, EC 3.1.3.95). Catalysed by myotubularin-related protein 1/2: MTMR2 (308234799), MTMR1 (308240567); myotubularin-related protein 3/4: MTMR3 (308238077), MTMR4 (308253216); myotubularin-related protein 14: MTMR14 (308249839).
  1-Phosphatidyl-1D-myo-inositol 5-phosphate => 1-Phosphatidyl-D-myo-inositol 4,5-bisphosphate. ATP + 1-Phosphatidyl-1D-myo-inositol 5-phosphate <=> ADP + 1-Phosphatidyl-D-myo-inositol 4,5-bisphosphate (R05803, EC 2.7.1.149). Catalysed by 1-phosphatidylinositol-5-phosphate 4-kinase: AC0HY7_001707 (308234874), PIP4K2C (308243902), PIP4K2A (308245174), PIP4K2B (308253992).
  1-Phosphatidyl-D-myo-inositol 4,5-bisphosphate => Phosphatidylinositol-3,4,5-trisphosphate. ATP + 1-Phosphatidyl-D-myo-inositol 4,5-bisphosphate <=> ADP + Phosphatidylinositol-3,4,5-trisphosphate (R04545, EC 2.7.1.153). Catalysed by phosphatidylinositol-4,5-bisphosphate 3-kinase catalytic subunit alpha/beta/delta: PIK3CD (308242948), PIK3CA (308243047), PIK3CB (308250141); phosphatidylinositol-4,5-bisphosphate 3-kinase catalytic subunit gamma: PIK3CG (308246447).
  Phosphatidylinositol-3,4,5-trisphosphate => 1-Phosphatidyl-1D-myo-inositol 3,4-bisphosphate. Phosphatidylinositol-3,4,5-trisphosphate + H2O <=> 1-Phosphatidyl-1D-myo-inositol 3,4-bisphosphate + Orthophosphate (R09827, EC 3.1.3.36, 3.1.3.86). Catalysed by phosphatidylinositol-3,4,5-trisphosphate 5-phosphatase 2: INPPL1 (308257652); inositol polyphosphate 5-phosphatase INPP5E: INPP5E; synaptojanin: SYNJ1, SYNJ2.
  1-Phosphatidyl-1D-myo-inositol 3,5-bisphosphate => 1-Phosphatidyl-1D-myo-inositol 3-phosphate. 1-Phosphatidyl-1D-myo-inositol 3,5-bisphosphate + H2O <=> 1-Phosphatidyl-1D-myo-inositol 3-phosphate + Orthophosphate (R12124, EC 3.1.3.-). Catalysed by phosphatidylinositol 3,5-bisphosphate 5-phosphatase: FIG4 (308247339).
  1-Phosphatidyl-1D-myo-inositol 4-phosphate => 1-Phosphatidyl-D-myo-inositol. 1-Phosphatidyl-1D-myo-inositol 4-phosphate + H2O <=> 1-Phosphatidyl-D-myo-inositol + Orthophosphate (R11680, EC 3.1.3.-). Catalysed by phosphatidylinositol 4-phosphatase: SACM1L (308250866); phosphatidylinositol 4-phosphatase: INPP5F (308234602).
  myo-Inositol 4-phosphate => myo-Inositol. myo-Inositol 4-phosphate + H2O <=> myo-Inositol + Orthophosphate (R01186, EC 3.1.3.25). Catalysed by myo-inositol-1(or 4)-monophosphatase: IMPA1, IMPA2.
  D-myo-Inositol 1,4,5-trisphosphate => 1D-myo-Inositol 1,4,5,6-tetrakisphosphate. ATP + D-myo-Inositol 1,4,5-trisphosphate <=> ADP + 1D-myo-Inositol 1,4,5,6-tetrakisphosphate (R05800, EC 2.7.1.151). Catalysed by inositol-polyphosphate multikinase: IPMK.
  1D-myo-Inositol 1,4,5,6-tetrakisphosphate => 1D-myo-Inositol 1,3,4,5,6-pentakisphosphate. ATP + 1D-myo-Inositol 1,4,5,6-tetrakisphosphate <=> ADP + 1D-myo-Inositol 1,3,4,5,6-pentakisphosphate (R05801, EC 2.7.1.151). Catalysed by inositol-polyphosphate multikinase: IPMK.
  1D-myo-Inositol 1,3,4,5-tetrakisphosphate => D-myo-Inositol 1,4,5-trisphosphate. 1D-myo-Inositol 1,3,4,5-tetrakisphosphate + H2O <=> D-myo-Inositol 1,4,5-trisphosphate + Orthophosphate (R03434, EC 3.1.3.62). Catalysed by multiple inositol-polyphosphate phosphatase / 2,3-bisphosphoglycerate 3-phosphatase: MINPP1 (308234584).
  1D-myo-Inositol 1,3,4-trisphosphate => 1D-myo-Inositol 1,3,4,5-tetrakisphosphate. ATP + 1D-myo-Inositol 1,3,4-trisphosphate <=> ADP + 1D-myo-Inositol 1,3,4,5-tetrakisphosphate (R03428, EC 2.7.1.159). Catalysed by inositol-1,3,4-trisphosphate 5/6-kinase / inositol-tetrakisphosphate 1-kinase: ITPK1.
  Phytic acid => 1-Diphosinositol pentakisphosphate. ATP + Phytic acid <=> ADP + 1-Diphosinositol pentakisphosphate (R05799, EC 2.7.4.24). Catalysed by inositol-hexakisphosphate/diphosphoinositol-pentakisphosphate 1-kinase: PPIP5K1 (308237296), PPIP5K2 (308254360).
  5-PP-InsP5 => 1D-myo-Inositol 1,5-bis(diphosphate) 2,3,4,6-tetrakisphosphate. ATP + 5-PP-InsP5 <=> ADP + 1D-myo-Inositol 1,5-bis(diphosphate) 2,3,4,6-tetrakisphosphate (R08964, EC 2.7.4.24). Catalysed by inositol-hexakisphosphate/diphosphoinositol-pentakisphosphate 1-kinase: PPIP5K1, PPIP5K2.
  1D-myo-Inositol 3,4,5,6-tetrakisphosphate <=> 1D-myo-Inositol 1,3,4,5,6-pentakisphosphate. ATP + 1D-myo-Inositol 3,4,5,6-tetrakisphosphate <=> ADP + 1D-myo-Inositol 1,3,4,5,6-pentakisphosphate (R03479, EC 2.7.1.134). Catalysed by inositol-1,3,4-trisphosphate 5/6-kinase / inositol-tetrakisphosphate 1-kinase: ITPK1.
  D-Glucose 6-phosphate <=> 1D-myo-Inositol 3-phosphate (R07324, EC 5.5.1.4). Catalysed by myo-inositol-1-phosphate synthase: ISYNA1 (308250069).

The pathway described above: Inositol phosphate metabolism - Plecotus auritus (brown big-eared bat)
KEGG pathway pots00562
Class: Metabolism > Carbohydrate metabolism

Modules complete in this genome
  Inositol phosphate metabolism, PI=> PIP2 => Ins(1,4,5)P3 => Ins(1,3,4,5)P4 (M00130)
